Phosphatidylinositol phosphate biosynthesis in Rhinolophus ferrumequinum

Class: Phospholipid metabolism. Proteins placed by automatic annotation (unreviewed entries).

Member: phosphatidylinositol-4,5-bisphosphate 3-kinase (EC 2.7.1.153). Genes: PIK3CA (A0A671G5P7)
  a 1,2-diacyl-sn-glycero-3-phospho-(1D-myo-inositol-4,5-bisphosphate) + ATP = a 1,2-diacyl-sn-glycero-3-phospho-(1D-myo-inositol-3,4,5-trisphosphate) + ADP + H(+) [RHEA:21292]
Member: phosphatidylinositol-4,5-bisphosphate 3-kinase (EC 2.7.1.153); phosphatidylinositol 3-kinase (EC 2.7.1.137). Genes: PIK3CD (A0A671F1Q2)
  a 1,2-diacyl-sn-glycero-3-phospho-(1D-myo-inositol-4,5-bisphosphate) + ATP = a 1,2-diacyl-sn-glycero-3-phospho-(1D-myo-inositol-3,4,5-trisphosphate) + ADP + H(+) [RHEA:21292]
  a 1,2-diacyl-sn-glycero-3-phospho-(1D-myo-inositol) + ATP = a 1,2-diacyl-sn-glycero-3-phospho-(1D-myo-inositol-3-phosphate) + ADP + H(+) [RHEA:12709]
  1-octadecanoyl-2-(5Z,8Z,11Z,14Z)-eicosatetraenoyl-sn-glycero-3-phospho-1D-myo-inositol 4,5-bisphosphate + ATP = 1-octadecanoyl-2-(5Z,8Z,11Z,14Z-eicosatetraenoyl)-sn-glycero-3-phospho-(1D-myo-inositol 3,4,5-triphosphate) + ADP + H(+) [RHEA:43396]
Member: phosphatidylinositol-4,5-bisphosphate 3-kinase (EC 2.7.1.153); non-specific serine/threonine protein kinase (EC 2.7.11.1); phosphatidylinositol 3-kinase (EC 2.7.1.137); phosphatidylinositol-4-phosphate 3-kinase (EC 2.7.1.154). Genes: PIK3CG (A0A671FLU0)
  a 1,2-diacyl-sn-glycero-3-phospho-(1D-myo-inositol-4,5-bisphosphate) + ATP = a 1,2-diacyl-sn-glycero-3-phospho-(1D-myo-inositol-3,4,5-trisphosphate) + ADP + H(+) [RHEA:21292]
  L-seryl-[protein] + ATP = O-phospho-L-seryl-[protein] + ADP + H(+) [RHEA:17989]
  a 1,2-diacyl-sn-glycero-3-phospho-(1D-myo-inositol) + ATP = a 1,2-diacyl-sn-glycero-3-phospho-(1D-myo-inositol-3-phosphate) + ADP + H(+) [RHEA:12709]
  a 1,2-diacyl-sn-glycero-3-phospho-(1D-myo-inositol 4-phosphate) + ATP = a 1,2-diacyl-sn-glycero-3-phospho-(1D-myo-inositol-3,4-bisphosphate) + ADP + H(+) [RHEA:18373]
Member: phosphatidylinositol-4,5-bisphosphate 3-kinase (EC 2.7.1.153); non-specific serine/threonine protein kinase (EC 2.7.11.1). Genes: PIK3CB (A0A671F0I4)
  a 1,2-diacyl-sn-glycero-3-phospho-(1D-myo-inositol-4,5-bisphosphate) + ATP = a 1,2-diacyl-sn-glycero-3-phospho-(1D-myo-inositol-3,4,5-trisphosphate) + ADP + H(+) [RHEA:21292]
  L-seryl-[protein] + ATP = O-phospho-L-seryl-[protein] + ADP + H(+) [RHEA:17989]
  1-octadecanoyl-2-(5Z,8Z,11Z,14Z)-eicosatetraenoyl-sn-glycero-3-phospho-1D-myo-inositol 4,5-bisphosphate + ATP = 1-octadecanoyl-2-(5Z,8Z,11Z,14Z-eicosatetraenoyl)-sn-glycero-3-phospho-(1D-myo-inositol 3,4,5-triphosphate) + ADP + H(+) [RHEA:43396]
Member: phosphatidylinositol-4,5-bisphosphate 3-kinase (EC 2.7.1.153); non-specific serine/threonine protein kinase (EC 2.7.11.1); phosphatidylinositol 3-kinase (EC 2.7.1.137). Genes: PIK3CA (A0A671G512)
  a 1,2-diacyl-sn-glycero-3-phospho-(1D-myo-inositol-4,5-bisphosphate) + ATP = a 1,2-diacyl-sn-glycero-3-phospho-(1D-myo-inositol-3,4,5-trisphosphate) + ADP + H(+) [RHEA:21292]
  L-seryl-[protein] + ATP = O-phospho-L-seryl-[protein] + ADP + H(+) [RHEA:17989]
  1-octadecanoyl-2-(5Z,8Z,11Z,14Z)-eicosatetraenoyl-sn-glycero-3-phospho-1D-myo-inositol 4,5-bisphosphate + ATP = 1-octadecanoyl-2-(5Z,8Z,11Z,14Z-eicosatetraenoyl)-sn-glycero-3-phospho-(1D-myo-inositol 3,4,5-triphosphate) + ADP + H(+) [RHEA:43396]
  a 1,2-diacyl-sn-glycero-3-phospho-(1D-myo-inositol) + ATP = a 1,2-diacyl-sn-glycero-3-phospho-(1D-myo-inositol-3-phosphate) + ADP + H(+) [RHEA:12709]
  1,2-dioctanoyl-sn-glycero-3-phospho-(1D-myo-inositol-4,5-bisphosphate) + ATP = 1,2-dioctanoyl-sn-glycero-3-phospho-(1D-myo-inositol-3,4,5-trisphosphate) + ADP + H(+) [RHEA:55632]
Member: phosphatidylinositol-4,5-bisphosphate 3-kinase (EC 2.7.1.153); phosphatidylinositol 3-kinase (EC 2.7.1.137). Genes: PIK3CD (A0A671F1N2)
  a 1,2-diacyl-sn-glycero-3-phospho-(1D-myo-inositol-4,5-bisphosphate) + ATP = a 1,2-diacyl-sn-glycero-3-phospho-(1D-myo-inositol-3,4,5-trisphosphate) + ADP + H(+) [RHEA:21292]
  1-octadecanoyl-2-(5Z,8Z,11Z,14Z)-eicosatetraenoyl-sn-glycero-3-phospho-1D-myo-inositol 4,5-bisphosphate + ATP = 1-octadecanoyl-2-(5Z,8Z,11Z,14Z-eicosatetraenoyl)-sn-glycero-3-phospho-(1D-myo-inositol 3,4,5-triphosphate) + ADP + H(+) [RHEA:43396]
  a 1,2-diacyl-sn-glycero-3-phospho-(1D-myo-inositol) + ATP = a 1,2-diacyl-sn-glycero-3-phospho-(1D-myo-inositol-3-phosphate) + ADP + H(+) [RHEA:12709]
